# External stimuli response > temperature > heat response > transcriptional regulator (HsfA1)

Organism: Solanum lycopersicum
Source: MapMan bin assignment (MapMan store resource 539)

Genes assigned to this bin (4):
- LOC101259923 (heat stress transcription factor A-1)
- LOC101258888 (heat shock factor protein HSF8)
- LOC101246442 (heat stress transcription factor A-1b-like)
- HsfA1a (heat stress transcription factor HsfA1a)

Identifier: 26.4.2.1
Parent bin: External stimuli response > temperature > heat response
